Homologous recombination - Solanum tuberosum (potato)
KEGG pathway sot03440
Organism: Solanum tuberosum (potato) (Eukaryotes > Plants > Eudicots > Nightshade family)
Projected from a reference pathway through KEGG orthologs, so not all of it need apply to this organism.
Class: Genetic Information Processing > Replication and repair

Interactions and regulation (reference wiring, genes placed by orthology):
- 102580839 [RAD50] binds 102587218 [MRE11]/107059491 [MRE11].
- 102580839 [RAD50] is linked to 102581377 [NBN] (relation type not given).
- 102582880 [BRIP1] binds 102594563 [TOPBP1]/102603882 [TOPBP1]/102589639 [TOPBP1].
- 102596388 [BABAM] binds 102599655 [BRE] and 102592487 [BRCC3].
- 102591010 [BRCA2] binds 102591989 [SHFM1].

Genes:
- 102596968: single-stranded DNA-binding protein, mitochondrial [K03111]
- 102585921: DNA repair protein recA homolog 1, chloroplastic [K03553]
- 102594430: DNA repair protein recA homolog 3, mitochondrial [K03553]
- 102581629: DNA polymerase I B, chloroplastic/mitochondrial-like [K02335; EC 2.7.7.7]
- 102583700: ATP-dependent DNA helicase RecG [K03655; EC 5.6.2.4]
- 102580839: DNA repair protein RAD50 [K10866; EC 3.6.-.-]
- 102587218: double-strand break repair protein MRE11 [K10865]
- 107059491: uncharacterized LOC107059491 [K10865]
- 102581377: nijmegen breakage syndrome 1 protein [K10867]
- 102596182: serine/threonine-protein kinase ATM [K04728; EC 2.7.11.1]
- 102589099: BRCA1-associated RING domain protein 1 [K10683]
- 102579131: protein BREAST CANCER SUSCEPTIBILITY 1 homolog [K10683]
- 102585833: BRCA1-associated RING domain protein 1-like [K10683]
- 102582880: Fanconi anemia group J protein homolog [K15362; EC 5.6.2.3]
- 102594563: BRCT domain-containing protein At4g02110 [K10728]
- 102603882: BRCT domain-containing protein At4g02110-like [K10728]
- 102589639: DNA topoisomerase 2-binding protein 1 [K10728]
- 102596388: uncharacterized LOC102596388 [K20776]
- 102599655: BRCA1-A complex subunit BRE [K12173]
- 102592487: lys-63-specific deubiquitinase BRCC36-like [K11864; EC 3.4.19.-]
- 102591010: protein BREAST CANCER SUSCEPTIBILITY 2 homolog B-like [K08775]
- 102591989: probable 26S proteasome complex subunit sem1-1 [K10881]
- 102580048: replication protein A 70 kDa DNA-binding subunit A [K07466]
- 102585520: replication protein A 70 kDa DNA-binding subunit A [K07466]
- 102589752: replication protein A 70 kDa DNA-binding subunit B [K07466]
- 102590057: replication protein A 32 kDa subunit A [K10739]
- 102587963: replication protein A 32 kDa subunit B-like [K10739]
- 102600870: replication protein A 14 kDa subunit B [K10740]
- 102606244: replication protein A 14 kDa subunit B-like [K10740]
- 102587795: DNA repair protein RAD51 homolog [K04482]
- 102578308: DNA repair protein RAD51 homolog 2 [K10869]
- 102588877: DNA repair protein RAD51 homolog 3 [K10870]
- 102587995: DNA repair protein RAD51 homolog 4 [K10871]
- 102581295: DNA repair protein XRCC2 homolog [K10879]
- 102588226: DNA repair protein XRCC2 homolog [K10879]
- 102597626: DNA repair protein XRCC2 homolog [K10879]
- 102604185: DNA repair protein XRCC3 homolog [K10880]
- 102580628: protein CHROMATIN REMODELING 25 [K10875; EC 5.6.2.-]
- 102589702: SNF2 domain-containing protein CLASSY 3-like [K10875; EC 5.6.2.-]
- 102579983: SNF2 domain-containing protein CLASSY 1-like [K10875; EC 5.6.2.-]
- 102588195: protein chromatin remodeling 35-like [K10875; EC 5.6.2.-]
- 107060415: SNF2 domain-containing protein CLASSY 4-like [K10875; EC 5.6.2.-]
- 107060232: SNF2 domain-containing protein CLASSY 4-like [K10875; EC 5.6.2.-]
- 107060234: SNF2 domain-containing protein CLASSY 4-like [K10875; EC 5.6.2.-]
- 107062111: SNF2 domain-containing protein CLASSY 4-like [K10875; EC 5.6.2.-]
- 107062849: SNF2 domain-containing protein CLASSY 3-like [K10875; EC 5.6.2.-]
- 102604894: DNA polymerase delta catalytic subunit [K02327; EC 2.7.7.7]
- 102581685: uncharacterized LOC102581685 [K03504]
- 102605871: DNA polymerase delta subunit 4-like [K03505]
- 102606360: uncharacterized LOC102606360 [K03505]
- 102601604: ATP-dependent DNA helicase Q-like 4A [K10901; EC 5.6.2.4]
- 102581697: ATP-dependent DNA helicase Q-like 3 [K10901; EC 5.6.2.4]
- 102599971: DNA topoisomerase 3-beta [K03165; EC 5.6.2.1]
- 102584797: DNA topoisomerase 3-alpha [K03165; EC 5.6.2.1]
- 102588124: crossover junction endonuclease MUS81 [K08991; EC 3.1.22.-]
- 102605330: crossover junction endonuclease EME1B-like [K10882; EC 3.1.22.-]
